One subsystem of EMBL GEMs Deinococcus radiodurans R1, a genome-scale metabolic model of Deinococcus radiodurans R1: 4 reactions and 2 genes.
The model file names no subsystems; reactions are grouped by the subsystem or pathway that their identifiers have in BiGG, VMH, KEGG or MetaCyc, so a group may be only a fragment of its pathway.

1. Adenosine 5'-phosphosulfate reductase;, EC 1.8.4.10
   Adenosine 5'-phosphosulfate + Reduced thioredoxin → AMP + 2 H+ + Sulfite + Oxidized thioredoxin  (cytosol)
   Genes: NP_285339.1

2. FMNH2 dependent monooxygenase
   Reduced FMN + O2 + Taurine → Aminoacetaldehyde + FMN + H+ + H2O + Sulfite  (cytosol)

3. Aminoacetaldehyde oxidation
   Aminoacetaldehyde + H2O + NAD+ → Glycine + 2 H+ + NADH  (cytosol)
   Genes: NP_285671.1

4. Metanesulfonate reductase  NADPH2, EC 1.8.2.2
   3 H2O + 3 NADP+ + Methanethiol ⇌ 4 H+ + Methanesulfonate + 3 NADPH  (cytosol)

Genes: NP_285671.1, NP_285339.1

Subsystem: Sulfur metabolism